Gluconeogenesis in Tolypothrix bouteillei VB521301

Class: Carbohydrate biosynthesis. Proteins placed by automatic annotation (unreviewed entries).

Member: pyruvate, water dikinase (EC 2.7.9.2). Genes: ppsA (DA73_0400008250, A0A0C1N2Q7), DA73_0400025075 (A0A0C1RAL8), ppsA (DA73_0400003495, A0A0C1RBW4)
  pyruvate + ATP + H2O = phosphoenolpyruvate + AMP + phosphate + 2 H(+) [RHEA:11364]
Member: glucose-6-phosphate isomerase (EC 5.3.1.9). Genes: pgi (DA73_0400028415, A0A0C1R5D1)
  alpha-D-glucose 6-phosphate = beta-D-fructose 6-phosphate [RHEA:11816]
